S-adenosyl-L-methionine biosynthesis in Novacetimonas maltaceti

Class: Amino-acid biosynthesis. Proteins placed by automatic annotation (unreviewed entries).

Sub-pathway: S-adenosyl-L-methionine from L-methionine
Step 1 of 1: methionine adenosyltransferase (EC 2.5.1.6). Genes: metK (KMAL_25870, A0A2S3VYV5)
  L-methionine + ATP + H2O = S-adenosyl-L-methionine + phosphate + diphosphate [RHEA:21080]
